One subsystem of AGORA2 Campylobacter hyointestinalis subsp hyointestinalis LMG 9260, a genome-scale metabolic model of Campylobacter hyointestinalis subsp hyointestinalis LMG 9260, version 2.01: 11 reactions and 9 genes.

- D-Erythrose 4-phosphate + H2O + Phosphoenolpyruvate => 2-Dehydro-3-deoxy-D-arabino-heptonate 7-phosphate + phosphate in the cytosol. 3-deoxy-D-arabino-heptulosonate 7-phosphate synthetase (EC 4.1.2.15), encoded by unknown genes and g.240203.CDS.730.
- 2-Dehydro-3-deoxy-D-arabino-heptonate 7-phosphate => 3-Dehydroquinate + phosphate in the cytosol. 3-dehydroquinate synthase (EC 4.2.3.4), encoded by g.240203.CDS.482.
- 3-Dehydroquinate => 3-Dehydroshikimate + H2O in the cytosol. 3-dehydroquinate dehydratase, irreversible (EC 4.2.1.10), encoded by g.240203.CDS.775.
- 3-Dehydroshikimate + H+ + NADPH <=> NADP+ + Shikimate in the cytosol. shikimate dehydrogenase (EC 1.1.1.25), encoded by g.240203.CDS.1597.
- ATP + Shikimate => ADP + H+ + Shikimate 5-phosphate in the cytosol. shikimate kinase (EC 2.7.1.71), encoded by g.240203.CDS.1087.
- Phosphoenolpyruvate + Shikimate 5-phosphate <=> 5-O-(1-Carboxyvinyl)-3-phosphoshikimate + phosphate in the cytosol. 3-phosphoshikimate 1-carboxyvinyltransferase (EC 2.5.1.19), encoded by g.240203.CDS.1226.
- 5-O-(1-Carboxyvinyl)-3-phosphoshikimate => chorismate + phosphate in the cytosol. chorismate synthase (EC 4.2.3.5), encoded by g.240203.CDS.369.
- chorismate => Prephenate in the cytosol. chorismate mutase (EC 5.4.99.5), no gene assigned.
- L-Arogenate + Oxaloacetate <=> L-aspartate + Prephenate in the cytosol. L-arogenate:2-oxoglutarate aminotransferase (EC 2.6.1.57), encoded by g.240203.CDS.248.
- H+ + Prephenate => CO2 + H2O + keto-phenylpyruvate in the cytosol. prephenate dehydratase (EC 4.2.1.51), encoded by g.240203.CDS.151.
- 2-Oxoglutarate + L-phenylalanine <=> L-glutamate + keto-phenylpyruvate in the cytosol. Phenylalanine Transaminase (EC 2.6.1.1, 2.6.1.42, 2.6.1.5, 2.6.1.57, 2.6.1.58, 2.6.1.9), encoded by g.240203.CDS.248 and g.240203.CDS.248.

Genes: g.240203.CDS.369, g.240203.CDS.730, g.240203.CDS.482, g.240203.CDS.775, g.240203.CDS.248, g.240203.CDS.151, g.240203.CDS.1226, g.240203.CDS.1597, g.240203.CDS.1087

Subsystem: Phenylalanine metabolism